Protein biosynthesis > ribosome biogenesis > rRNA biosynthesis > post-transcriptional rRNA modification > methylation > C/D small nucleolar ribonucleoprotein (snoRNP) rRNA methylation complex
Allium sativum, MapMan bin assignment (PLAZA 5.0)

Identifier: 17.1.1.2.1.5
Parent bin: Protein biosynthesis > ribosome biogenesis > rRNA biosynthesis > post-transcriptional rRNA modification > methylation
Child terms with annotated genes: Protein biosynthesis > ribosome biogenesis > rRNA biosynthesis > post-transcriptional rRNA modification > methylation > C/D small nucleolar ribonucleoprotein (snoRNP) rRNA methylation complex > methyltransferase component Nop1/fibrillarin (1); Protein biosynthesis > ribosome biogenesis > rRNA biosynthesis > post-transcriptional rRNA modification > methylation > C/D small nucleolar ribonucleoprotein (snoRNP) rRNA methylation complex > snoRNP scaffold component Nop56 (2); Protein biosynthesis > ribosome biogenesis > rRNA biosynthesis > post-transcriptional rRNA modification > methylation > C/D small nucleolar ribonucleoprotein (snoRNP) rRNA methylation complex > snoRNP scaffold component Nop58 (2); Protein biosynthesis > ribosome biogenesis > rRNA biosynthesis > post-transcriptional rRNA modification > methylation > C/D small nucleolar ribonucleoprotein (snoRNP) rRNA methylation complex > component Snu13 (4); Protein biosynthesis > ribosome biogenesis > rRNA biosynthesis > post-transcriptional rRNA modification > methylation > C/D small nucleolar ribonucleoprotein (snoRNP) rRNA methylation complex > auxiliary assembly component NUFIP (2)

Protein biosynthesis > ribosome biogenesis > rRNA biosynthesis > post-transcriptional rRNA modification > methylation > C/D small nucleolar ribonucleoprotein (snoRNP) rRNA methylation complex > methyltransferase component Nop1/fibrillarin (1):
- Asa7G06821

Protein biosynthesis > ribosome biogenesis > rRNA biosynthesis > post-transcriptional rRNA modification > methylation > C/D small nucleolar ribonucleoprotein (snoRNP) rRNA methylation complex > snoRNP scaffold component Nop56 (2):
- Asa0G03894
- Asa3G01548

Protein biosynthesis > ribosome biogenesis > rRNA biosynthesis > post-transcriptional rRNA modification > methylation > C/D small nucleolar ribonucleoprotein (snoRNP) rRNA methylation complex > snoRNP scaffold component Nop58 (2):
- Asa6G02030
- Asa8G00559

Protein biosynthesis > ribosome biogenesis > rRNA biosynthesis > post-transcriptional rRNA modification > methylation > C/D small nucleolar ribonucleoprotein (snoRNP) rRNA methylation complex > component Snu13 (4):
- Asa1G02281
- Asa7G01739
- Asa0G01916
- Asa7G01741

Protein biosynthesis > ribosome biogenesis > rRNA biosynthesis > post-transcriptional rRNA modification > methylation > C/D small nucleolar ribonucleoprotein (snoRNP) rRNA methylation complex > auxiliary assembly component NUFIP (2):
- Asa0G01843
- Asa0G03977
